Gluconeogenesis in Methylomusa anaerophila MMFC1

Genome GCF_003966895.1 (Negativicutes); 2 of 6 orthologous groups present.

- PpsA, Phosphoenolpyruvate synthase/pyruvate phosphate dikinase (COG0574; EC 2.7.9.1;EC 2.7.9.2): MAMMFC1_RS12870 (WP_126308887.1, 884 aa), MAMMFC1_RS14805 (WP_126309221.1, 885 aa)
  pyruvate + phosphate + ATP = phosphoenolpyruvate + AMP + diphosphate + H(+); pyruvate + ATP + H2O = phosphoenolpyruvate + AMP + phosphate + 2 H(+)
- PckA, Phosphoenolpyruvate carboxykinase, ATP-dependent (COG1866; EC 4.1.1.49): MAMMFC1_RS16300 (WP_126309553.1, 525 aa)
  oxaloacetate + ATP = phosphoenolpyruvate + ADP + CO2
Not found in this genome: PckG (COG1274), Fbp (COG0158), FbpC (COG3855), SuhB (COG0483)
